Organism: Sesamum indicum. Proteins placed by automatic annotation (unreviewed entries).

Other members. Genes: LOC105171719 (A0A6I9TYA6)

Pathway: phospholipid metabolism (lipid metabolism) in Sesamum indicum.
